A KEGG organism pathway
Organism: Streptomyces fodineus (Prokaryotes > Bacteria > Actinomycetota > Streptomyces)
Projected from a reference pathway through KEGG orthologs, so not all of it need apply to this organism.

Reaction sequence 1:
(1) L-Aspartate => 4-Phospho-L-aspartate. ATP + L-Aspartate <=> ADP + 4-Phospho-L-aspartate (R00480, EC 2.7.2.4). Catalysed by aspartate kinase: BFF78_19920.
(2) 4-Phospho-L-aspartate => L-Aspartate 4-semialdehyde. L-Aspartate 4-semialdehyde + Orthophosphate + NADP+ <=> 4-Phospho-L-aspartate + NADPH + H+ (R02291, EC 1.2.1.11). Catalysed by aspartate-semialdehyde dehydrogenase: BFF78_19915, BFF78_27625.
(3) L-Aspartate 4-semialdehyde <=> L-Homoserine. L-Homoserine + NAD+ <=> L-Aspartate 4-semialdehyde + NADH + H+ (R01773, EC 1.1.1.3). Catalysed by homoserine dehydrogenase: BFF78_14345. Alternatively: L-Homoserine + NADP+ <=> L-Aspartate 4-semialdehyde + NADPH + H+ (R01775, EC 1.1.1.3). Catalysed by homoserine dehydrogenase: BFF78_14345.
(4) L-Homoserine => O-Phospho-L-homoserine. ATP + L-Homoserine <=> ADP + O-Phospho-L-homoserine (R01771, EC 2.7.1.39). Catalysed by homoserine kinase: BFF78_14335.
(5) O-Phospho-L-homoserine => L-Threonine. O-Phospho-L-homoserine + H2O <=> L-Threonine + Orthophosphate (R01466, EC 4.2.3.1). Catalysed by threonine synthase: BFF78_14340, BFF78_23390.

Reaction sequence 2:
(1) L-Aspartate => 4-Phospho-L-aspartate. Reaction R00480 (BFF78_19920), as in step 1 of reaction sequence 1.
(2) 4-Phospho-L-aspartate => L-Aspartate 4-semialdehyde. Reaction R02291 (BFF78_19915, BFF78_27625), as in step 2 of reaction sequence 1.
(3) L-Aspartate 4-semialdehyde => L-2,4-Diaminobutanoate. L-Glutamate + L-Aspartate 4-semialdehyde <=> 2-Oxoglutarate + L-2,4-Diaminobutanoate (R06977, EC 2.6.1.76). Catalysed by diaminobutyrate-2-oxoglutarate transaminase: BFF78_31960.
(4) L-2,4-Diaminobutanoate => N(gamma)-Acetyldiaminobutyrate. L-2,4-Diaminobutanoate + Acetyl-CoA <=> N(gamma)-Acetyldiaminobutyrate + CoA (R06978, EC 2.3.1.178). Catalysed by L-2,4-diaminobutyric acid acetyltransferase: BFF78_31965.
(5) N(gamma)-Acetyldiaminobutyrate => Ectoine. N(gamma)-Acetyldiaminobutyrate <=> H2O + Ectoine (R06979, EC 4.2.1.108). Catalysed by L-ectoine synthase: ectC (BFF78_31955).

Reaction sequence 3:
(1) 3-Phospho-D-glycerate <=> 3-Phosphonooxypyruvate. 3-Phospho-D-glycerate + NAD+ <=> 3-Phosphonooxypyruvate + NADH + H+ (R01513, EC 1.1.1.95). Catalysed by D-3-phosphoglycerate dehydrogenase / 2-oxoglutarate reductase: BFF78_13515.
(2) 3-Phosphonooxypyruvate <=> O-Phospho-L-serine. O-Phospho-L-serine + 2-Oxoglutarate <=> 3-Phosphonooxypyruvate + L-Glutamate (R04173, EC 2.6.1.52). Catalysed by phosphoserine aminotransferase: BFF78_23675.
(3) O-Phospho-L-serine => L-Serine. O-Phospho-L-serine + H2O <=> L-Serine + Orthophosphate (R00582, EC 3.1.3.3). Catalysed by phosphoserine phosphatase: BFF78_21415, BFF78_32360.

Reaction sequence 4:
(1) Choline => Betaine aldehyde. Choline + Acceptor <=> Betaine aldehyde + Reduced acceptor (R01025, EC 1.1.99.1). Catalysed by choline dehydrogenase: BFF78_40600.
(2) Betaine aldehyde => Betaine. Betaine aldehyde + NAD+ + H2O <=> Betaine + NADH + 2 H+ (R02565, EC 1.2.1.8). Catalysed by betaine-aldehyde dehydrogenase: BFF78_12775, BFF78_12860, BFF78_16835, BFF78_40610, BFF78_40805. Alternatively: Betaine aldehyde + NADP+ + H2O <=> Betaine + NADPH + 2 H+ (R02566, EC 1.2.1.8). Catalysed by betaine-aldehyde dehydrogenase: BFF78_12775, BFF78_12860, BFF78_16835, BFF78_40610, BFF78_40805.

Reaction sequence 5:
(1) Glycine + Lipoylprotein <=> [Protein]-S8-aminomethyldihydrolipoyllysine + CO2 (R03425, EC 1.4.4.2). Catalysed by glycine cleavage system P protein (glycine dehydrogenase): BFF78_34765.
(2) [Protein]-S8-aminomethyldihydrolipoyllysine + Tetrahydrofolate <=> Dihydrolipoylprotein + 5,10-Methylenetetrahydrofolate + Ammonia (R04125, EC 2.1.2.10). Catalysed by glycine cleavage system T protein (aminomethyltransferase): BFF78_13735.
(3) Dihydrolipoylprotein => Lipoylprotein. Dihydrolipoylprotein + NAD+ <=> Lipoylprotein + NADH + H+ (R03815, EC 1.8.1.4). Catalysed by dihydrolipoyl dehydrogenase: BFF78_05590, BFF78_10655, BFF78_30280.
(4) From the substrate of step 2: Glycine + Tetrahydrofolate => Ammonia + 5,10-Methylenetetrahydrofolate. Glycine + Tetrahydrofolate + NAD+ <=> 5,10-Methylenetetrahydrofolate + Ammonia + CO2 + NADH + H+ (R01221, EC 1.4.1.27). Catalysed by glycine cleavage system P protein (glycine dehydrogenase): BFF78_34765; dihydrolipoyl dehydrogenase: BFF78_05590, BFF78_10655, BFF78_30280; glycine cleavage system T protein (aminomethyltransferase): BFF78_13735; glycine cleavage system H protein: BFF78_13740.

Reaction sequence 6:
(1) L-Serine + L-Homocysteine => L-Cystathionine. L-Serine + L-Homocysteine <=> L-Cystathionine + H2O (R01290, EC 4.2.1.22). Catalysed by cystathionine beta-synthase: BFF78_24940.
(2) L-Cystathionine <=> L-Cysteine. L-Cystathionine + H2O <=> L-Cysteine + Ammonia + 2-Oxobutanoate (R01001, EC 4.4.1.1). Catalysed by cystathionine gamma-lyase: BFF78_21435.

Reaction sequence 7 (genes listed for only part of it):
(1) Betaine => N,N-Dimethylglycine. Reaction R13016. No gene is listed for this step.
(2) N,N-Dimethylglycine => Sarcosine. N,N-Dimethylglycine + Tetrahydrofolate + Oxygen <=> Sarcosine + 5,10-Methylenetetrahydrofolate + Hydrogen peroxide (R01564, EC 1.5.3.10). Catalysed by dimethylglycine oxidase: BFF78_40630.
(3) Sarcosine => Glycine. Sarcosine + H2O + Oxygen <=> Glycine + Formaldehyde + Hydrogen peroxide (R00610, EC 1.5.3.1). Catalysed by sarcosine oxidase, subunit alpha: BFF78_40650; sarcosine oxidase, subunit beta: BFF78_40645; sarcosine oxidase, subunit gamma: BFF78_40655. Alternatively: Sarcosine + Tetrahydrofolate + Oxygen <=> Glycine + 5,10-Methylenetetrahydrofolate + Hydrogen peroxide (R12967, EC 1.5.3.24). Catalysed by sarcosine oxidase, subunit alpha: BFF78_40650; sarcosine oxidase, subunit beta: BFF78_40645; sarcosine oxidase, subunit gamma: BFF78_40655.
(4) Glycine <=> L-Serine. 5,10-Methylenetetrahydrofolate + Glycine + H2O <=> Tetrahydrofolate + L-Serine (R00945, EC 2.1.2.1). Catalysed by glycine hydroxymethyltransferase: BFF78_13745, BFF78_14295, BFF78_16770, BFF78_40640.
(5) L-Serine => Pyruvate. L-Serine <=> Pyruvate + Ammonia (R00220, EC 4.3.1.17, 4.3.1.19). Catalysed by L-serine dehydratase: BFF78_13750, BFF78_40685; threonine dehydratase: BFF78_16260, BFF78_39180.

Further reactions:
L-2,4-Diaminobutanoate => 1,3-Diaminopropane. L-2,4-Diaminobutanoate <=> 1,3-Diaminopropane + CO2 (R07650, EC 4.1.1.86). Catalysed by L-2,4-diaminobutyrate decarboxylase: BFF78_31115.
Ectoine => 5-Hydroxyectoine. Ectoine + 2-Oxoglutarate + Oxygen <=> 5-Hydroxyectoine + Succinate + CO2 (R08050, EC 1.14.11.55). Catalysed by ectoine hydroxylase: BFF78_31950.
L-Threonine <=> Glycine. L-Threonine <=> Glycine + Acetaldehyde (R00751, EC 4.1.2.48). Catalysed by threonine aldolase: BFF78_36855.
Glycine => Glyoxylate. Glycine + H2O + Oxygen <=> Glyoxylate + Ammonia + Hydrogen peroxide (R00366, EC 1.4.3.3). Catalysed by D-amino-acid oxidase: BFF78_06535, BFF78_37385.
Glycine <=> L-2-Amino-3-oxobutanoic acid. Acetyl-CoA + Glycine <=> CoA + L-2-Amino-3-oxobutanoic acid (R00371, EC 2.3.1.29). Catalysed by glycine C-acetyltransferase: BFF78_06220.
Aminoacetone => Methylglyoxal. Aminoacetone + H2O + Oxygen <=> Methylglyoxal + Ammonia + Hydrogen peroxide (R02529, EC 1.4.3.21, 1.4.3.4). Catalysed by monoamine oxidase: BFF78_40810; primary-amine oxidase: BFF78_10630.
Glycine <=> L-Allothreonine. L-Allothreonine <=> Glycine + Acetaldehyde (R06171, EC 4.1.2.48). Catalysed by threonine aldolase: BFF78_36855.
Glycine => N,N-Dimethylglycine. 2 S-Adenosyl-L-methionine + Glycine <=> 2 S-Adenosyl-L-homocysteine + N,N-Dimethylglycine (R10060, EC 2.1.1.156). Catalysed by glycine/sarcosine N-methyltransferase: BFF78_24230.
L-Threonine => 2-Oxobutanoate. L-Threonine <=> 2-Oxobutanoate + Ammonia (R00996, EC 4.3.1.19). Catalysed by threonine dehydratase: BFF78_16260, BFF78_39180.
L-Threonine => L-2-Amino-3-oxobutanoic acid. L-Threonine + NAD+ <=> L-2-Amino-3-oxobutanoic acid + NADH + H+ (R01465, EC 1.1.1.103). Catalysed by threonine 3-dehydrogenase: BFF78_06225.
L-Serine => L-Cysteine. L-Serine + Hydrogen sulfide <=> L-Cysteine + H2O (R00891, EC 4.2.1.22). Catalysed by cystathionine beta-synthase: BFF78_24940.
L-Serine => Phosphatidylserine. CDP-diacylglycerol + L-Serine <=> CMP + Phosphatidylserine (R01800, EC 2.7.8.8). Catalysed by CDP-diacylglycerol---serine O-phosphatidyltransferase: BFF78_09090.
L-Serine => L-Tryptophan. L-Serine + Indoleglycerol phosphate <=> L-Tryptophan + D-Glyceraldehyde 3-phosphate + H2O (R02722, EC 4.2.1.20). Catalysed by tryptophan synthase alpha chain: BFF78_30995; tryptophan synthase beta chain: BFF78_30990.
D-Glycerate => 2-Phospho-D-glycerate. D-Glycerate + ATP <=> 2-Phospho-D-glycerate + ADP (R08572, EC 2.7.1.165). Catalysed by glycerate 2-kinase: BFF78_09100.
2-Phospho-D-glycerate <=> 3-Phospho-D-glycerate (R01518, EC 5.4.2.11). Catalysed by 2,3-bisphosphoglycerate-dependent phosphoglycerate mutase: BFF78_23100.

The pathway described above: Glycine, serine and threonine metabolism - Streptomyces fodineus
KEGG pathway spun00260
Class: Metabolism > Amino acid metabolism

Modules complete in this genome:
Serine biosynthesis, glycerate-3P => serine (M00020)
Ectoine biosynthesis, aspartate => ectoine (M00033)
Cysteine biosynthesis, homocysteine + serine => cysteine (M00338)
Threonine biosynthesis, aspartate => homoserine => threonine (M00018)
Betaine biosynthesis, choline => betaine (M00555)
Glycine cleavage system (M00621)
